Riboflavin biosynthesis in Naumannella halotolerans

Class: Cofactor biosynthesis. Proteins placed by automatic annotation (unreviewed entries).

Sub-pathway: 2-hydroxy-3-oxobutyl phosphate from D-ribulose 5-phosphate
Step 1 of 1: 3,4-dihydroxy-2-butanone-4-phosphate synthase (EC 4.1.99.12); GTP cyclohydrolase II (EC 3.5.4.25). Genes: ribBA (CLV29_0788, A0A4R7J9K6)
  D-ribulose 5-phosphate = (2S)-2-hydroxy-3-oxobutyl phosphate + formate + H(+) [RHEA:18457]
  GTP + 4 H2O = 2,5-diamino-6-hydroxy-4-(5-phosphoribosylamino)-pyrimidine + formate + 2 phosphate + 3 H(+) [RHEA:23704]

Sub-pathway: 5-amino-6-(D-ribitylamino)uracil from GTP
Step 2 of 4: diaminohydroxyphosphoribosylaminopyrimidine deaminase (EC 3.5.4.26); 5-amino-6-(5-phosphoribosylamino)uracil reductase (EC 1.1.1.193). Genes: CLV29_0790 (A0A4R7J7H4)
  2,5-diamino-6-hydroxy-4-(5-phosphoribosylamino)-pyrimidine + H2O + H(+) = 5-amino-6-(5-phospho-D-ribosylamino)uracil + NH4(+) [RHEA:21868]
  5-amino-6-(5-phospho-D-ribitylamino)uracil + NADP(+) = 5-amino-6-(5-phospho-D-ribosylamino)uracil + NADPH + H(+) [RHEA:17845]

Sub-pathway: riboflavin from 2-hydroxy-3-oxobutyl phosphate and 5-amino-6-(D-ribitylamino)uracil
Step 1 of 2: 6,7-dimethyl-8-ribityllumazine synthase (EC 2.5.1.78). Genes: ribH (CLV29_0787, A0A4R7J6Y9)
  (2S)-2-hydroxy-3-oxobutyl phosphate + 5-amino-6-(D-ribitylamino)uracil = 6,7-dimethyl-8-(1-D-ribityl)lumazine + phosphate + 2 H2O + H(+) [RHEA:26152]
